N(7)-methylguanine-tRNA biosynthesis in Cellulophaga lytica DSM 7489

Class: tRNA modification. Proteins placed by automatic annotation (unreviewed entries).

Member: tRNA (guanine(46)-N(7))-methyltransferase (EC 2.1.1.33). Genes: trmB (Celly_0884, F0RD29)
  guanosine(46) in tRNA + S-adenosyl-L-methionine = N(7)-methylguanosine(46) in tRNA + S-adenosyl-L-homocysteine [RHEA:42708]
